Gluconeogenesis in Nonomuraea mesophila

Class: Carbohydrate biosynthesis. Proteins placed by automatic annotation (unreviewed entries).

Member: phosphoenolpyruvate carboxykinase (GTP) (EC 4.1.1.32). Genes: pckG (E1295_17320, A0A4R5FK16)
  oxaloacetate + GTP = phosphoenolpyruvate + GDP + CO2 [RHEA:10388]
Member: fructose-bisphosphatase (EC 3.1.3.11). Genes: glpX (E1295_41025, A0A4V2Z6D7)
  beta-D-fructose 1,6-bisphosphate + H2O = beta-D-fructose 6-phosphate + phosphate [RHEA:11064]
Member: glucose-6-phosphate isomerase (EC 5.3.1.9). Genes: pgi (E1295_38655, A0A4R5EFL5)
  alpha-D-glucose 6-phosphate = beta-D-fructose 6-phosphate [RHEA:11816]
Member: triose-phosphate isomerase (EC 5.3.1.1). Genes: tpiA (E1295_23165, A0A4R5FC31)
  D-glyceraldehyde 3-phosphate = dihydroxyacetone phosphate [RHEA:18585]
